A KEGG organism pathway
Organism: Serratia liquefaciens (Prokaryotes > Bacteria > Enterobacteria > Serratia)
Genes are placed on KEGG's reference pathway by orthology. The organism may not use every step.
Only part of this genome's gene assignments is listed here.

Reaction sequence 1 (genes listed for only part of it)
(1) L-Tyrosine => (2S)-3-(4-Hydroxyphenyl)-2-isocyanopropanoate. L-Tyrosine + D-Ribulose 5-phosphate <=> (2S)-3-(4-Hydroxyphenyl)-2-isocyanopropanoate + Hydroxyacetone + Formaldehyde + Orthophosphate + H2O (R12150, EC 4.1.99.24). Catalysed by L-tyrosine isonitrile synthase: M495_02875.
(2) (2S)-3-(4-Hydroxyphenyl)-2-isocyanopropanoate => (2E)-3-(4-Hydroxyphenyl)-2-isocyanoprop-2-enoate. (2S)-3-(4-Hydroxyphenyl)-2-isocyanopropanoate + 2-Oxoglutarate + Oxygen <=> (2E)-3-(4-Hydroxyphenyl)-2-isocyanoprop-2-enoate + Succinate + CO2 + H2O (R12081, EC 1.14.20.9). Catalysed by L-tyrosine isonitrile desaturase/decarboxylase: M495_02880.
(3) (2E)-3-(4-Hydroxyphenyl)-2-isocyanoprop-2-enoate => Paerucumarin. Reaction R12884.

The pathway described above: Biosynthesis of various other secondary metabolites - Serratia liquefaciens
KEGG pathway slq00997
Class: Metabolism > Biosynthesis of other secondary metabolites
